One subsystem of EMBL GEMs Polymorphum gilvum SL003B 26A1, a genome-scale metabolic model of Polymorphum gilvum SL003B 26A1: 130 reactions and 102 genes.
The model file names no subsystems; reactions are grouped by the subsystem or pathway that their identifiers have in BiGG, VMH, KEGG or MetaCyc, so a group may be only a fragment of its pathway.

1. 1,2 diacylglycerol transport via flipping (periplasm to cytoplasm, n-C14:1)
   1,2-Diacyl-sn-glycerol (ditetradec-7-enoyl, n-C14:1) [periplasm] => 1,2-Diacyl-sn-glycerol (ditetradec-7-enoyl, n-C14:1) [cytosol]

2. 2-Acyl-sn-glycero-3-phosphoethanolamine (n-C12:0) transporter via facilitated diffusion (periplasm)
   2-Acyl-sn-glycero-3-phosphoethanolamine (n-C12:0) [periplasm] => 2-Acyl-sn-glycero-3-phosphoethanolamine (n-C12:0) [cytosol]

3. 2-Acyl-sn-glycero-3-phosphoethanolamine (n-C14:0) transporter via facilitated diffusion (periplasm)
   2-Acyl-sn-glycero-3-phosphoethanolamine (n-C14:0) [periplasm] => 2-Acyl-sn-glycero-3-phosphoethanolamine (n-C14:0) [cytosol]

4. 2-Acyl-sn-glycero-3-phosphoethanolamine (n-C14:1) transporter via facilitated diffusion (periplasm)
   2-Acyl-sn-glycero-3-phosphoethanolamine (n-C14:1) [periplasm] => 2-Acyl-sn-glycero-3-phosphoethanolamine (n-C14:1) [cytosol]

5. 2-Acyl-sn-glycero-3-phosphoethanolamine (n-C16:1) transporter via facilitated diffusion (periplasm)
   2-Acyl-sn-glycero-3-phosphoethanolamine (n-C16:1) [periplasm] => 2-Acyl-sn-glycero-3-phosphoethanolamine (n-C16:1) [cytosol]

6. 2-Acyl-sn-glycero-3-phosphoethanolamine (n-C18:1) transporter via facilitated diffusion (periplasm)
   2-Acyl-sn-glycero-3-phosphoethanolamine (n-C18:1) [periplasm] => 2-Acyl-sn-glycero-3-phosphoethanolamine (n-C18:1) [cytosol]

7. 2-Acyl-sn-glycero-3-phosphoglycerol (n-C12:0) transporter via facilitated diffusion (periplasm)
   2-Acyl-sn-glycero-3-phosphoglycerol (n-C12:0) [periplasm] => 2-Acyl-sn-glycero-3-phosphoglycerol (n-C12:0) [cytosol]

8. 2-Acyl-sn-glycero-3-phosphoglycerol (n-C14:0) transporter via facilitated diffusion (periplasm)
   2-Acyl-sn-glycero-3-phosphoglycerol (n-C14:0) [periplasm] => 2-Acyl-sn-glycero-3-phosphoglycerol (n-C14:0) [cytosol]

9. 2-Acyl-sn-glycero-3-phosphoglycerol (n-C14:1) transporter via facilitated diffusion (periplasm)
   2-Acyl-sn-glycero-3-phosphoglycerol (n-C14:1) [periplasm] => 2-Acyl-sn-glycero-3-phosphoglycerol (n-C14:1) [cytosol]

10. 2-Acyl-sn-glycero-3-phosphoglycerol (n-C16:0) transporter via facilitated diffusion (periplasm)
   2-Acyl-sn-glycero-3-phosphoglycerol (n-C16:0) [periplasm] => 2-Acyl-sn-glycero-3-phosphoglycerol (n-C16:0) [cytosol]

11. 2-Acyl-sn-glycero-3-phosphoglycerol (n-C16:1) transporter via facilitated diffusion (periplasm)
   2-Acyl-sn-glycero-3-phosphoglycerol (n-C16:1) [periplasm] => 2-Acyl-sn-glycero-3-phosphoglycerol (n-C16:1) [cytosol]

12. 2-Acyl-sn-glycero-3-phosphoglycerol (n-C18:0) transporter via facilitated diffusion (periplasm)
   2-Acyl-sn-glycero-3-phosphoglycerol (n-C18:0) [periplasm] => 2-Acyl-sn-glycero-3-phosphoglycerol (n-C18:0) [cytosol]

13. 2-Acyl-sn-glycero-3-phosphoglycerol (n-C18:1) transporter via facilitated diffusion (periplasm)
   2-Acyl-sn-glycero-3-phosphoglycerol (n-C18:1) [periplasm] => 2-Acyl-sn-glycero-3-phosphoglycerol (n-C18:1) [cytosol]

14. 2DHGLCNkt tpp
   H+ [periplasm] + 2-Dehydro-D-gluconate [periplasm] => H+ [cytosol] + 2-Dehydro-D-gluconate [cytosol]

15. D Glycerate 2 phosphate phosphate antiporter periplasm
   Phosphate [cytosol] + D-Glycerate 2-phosphate [periplasm] => D-Glycerate 2-phosphate [cytosol] + Phosphate [periplasm]

16. DHCINM transport via diffusion   periplasm
   3,4-Dihydroxy-trans-cinnamate [periplasm] <=> 3,4-Dihydroxy-trans-cinnamate [cytosol]

17. H+/Isovalerate symport (periplasm)
   H+ [periplasm] + 3-Methylbutanoic acid [periplasm] => H+ [cytosol] + 3-Methylbutanoic acid [cytosol]
   Genes: WP_013653245.1

18. Na+/Isovalerate symport (periplasm)
   Sodium [periplasm] + 3-Methylbutanoic acid [periplasm] => Sodium [cytosol] + 3-Methylbutanoic acid [cytosol]
   Genes: WP_013653245.1

19. 3OXOADPt LPAREN pp RPAREN
   H+ [periplasm] + 3-Oxoadipate [periplasm] <=> H+ [cytosol] + 3-Oxoadipate [cytosol]

20. 3 Phospho D glycerate phosphate antiporter periplasm
   Phosphate [cytosol] + 3-Phospho-D-glycerate [periplasm] => 3-Phospho-D-glycerate [cytosol] + Phosphate [periplasm]

21. 4 hydroxyphenylacetate transport in via proton symport periplasm
   H+ [periplasm] + 4-Hydroxyphenylacetate [periplasm] => H+ [cytosol] + 4-Hydroxyphenylacetate [cytosol]
   Genes: WP_049792618.1

22. 4-hydroxy-L-threonine transport
   H+ [periplasm] + 4-Hydroxy-L-threonine [periplasm] <=> 4-Hydroxy-L-threonine [cytosol] + H+ [cytosol]

23. Cisaconitate transport periplasm
   Cis-Aconitate [periplasm] => Cis-Aconitate [cytosol]

24. Acetate reversible transport via proton symport (periplasm)
   Acetate [periplasm] + H+ [periplasm] <=> Acetate [cytosol] + H+ [cytosol]
   Genes: WP_013653245.1

25. Na+/Acetate symport (periplasm)
   Acetate [periplasm] + Sodium [periplasm] <=> Acetate [cytosol] + Sodium [cytosol]
   Genes: WP_013653245.1

26. Adenosine transport in via proton symport (periplasm)
   Adenosine [periplasm] + H+ [periplasm] <=> Adenosine [cytosol] + H+ [cytosol]

27. D-alanyl-D-alanine (DalaDala) transport via ABC system (periplasm)
   ATP [cytosol] + H2O [cytosol] + D-Alanyl-D-alanine [periplasm] => ADP [cytosol] + D-Alanyl-D-alanine [cytosol] + H+ [cytosol] + Phosphate [cytosol]
   Genes: (WP_013651707.1 and WP_013651709.1 and WP_013651710.1 and WP_013651711.1 and WP_041375847.1) or (WP_013651707.1 and WP_013651709.1 and WP_013651710.1 and WP_013654544.1 and WP_013654547.1) or (WP_013651707.1 and WP_013651709.1 and WP_013651710.1 and WP_013654547.1 and WP_041375847.1)

28. L-arginine transport via ABC system (periplasm), EC 3.6.3.21
   ATP [cytosol] + H2O [cytosol] + L-Arginine [periplasm] => ADP [cytosol] + L-Arginine [cytosol] + H+ [cytosol] + Phosphate [cytosol]
   Genes: (WP_013652622.1 and WP_013653891.1) or (WP_013652752.1 and WP_041375486.1 and WP_041376018.1 and WP_049792572.1)

29. Arsenite transporter via sodium antiport (periplasm)
   Arsenite [cytosol] + Sodium [periplasm] => Sodium [cytosol] + Arsenite [periplasm]
   Genes: WP_013651690.1

30. L-aspartate transport via ABC system (periplasm), EC 3.6.3.21
   ATP [cytosol] + H2O [cytosol] + L-Aspartate [periplasm] => ADP [cytosol] + L-Aspartate [cytosol] + H+ [cytosol] + Phosphate [cytosol]
   Genes: WP_013652752.1 and WP_041375486.1 and WP_041376018.1 and WP_049792572.1

31. Butanol transport via proton symport (periplasm)
   H+ [periplasm] + Butanol [periplasm] <=> H+ [cytosol] + Butanol [cytosol]

32. Butyrate transport via proton symport, reversible (periplasm)
   Butyrate (n-C4:0) [periplasm] + H+ [periplasm] <=> Butyrate (n-C4:0) [cytosol] + H+ [cytosol]
   Genes: WP_013653245.1

33. Butyrate transport via sodium symport (periplasm)
   Butyrate (n-C4:0) [periplasm] + Sodium [periplasm] => Butyrate (n-C4:0) [cytosol] + Sodium [cytosol]
   Genes: WP_013653245.1

34. Benzaldehyde transport in via proton symport (periplasm)
   H+ [periplasm] + Benzaldehyde [periplasm] => H+ [cytosol] + Benzaldehyde [cytosol]

35. Calcium transport via ABC system (periplasm), EC 3.6.3.8
   ATP [cytosol] + H2O [cytosol] + Calcium [periplasm] => ADP [cytosol] + Calcium [cytosol] + H+ [cytosol] + Phosphate [cytosol]
   Genes: WP_013653830.1

36. Catechol transport via diffusion   periplasm
   Catechol [periplasm] <=> Catechol [cytosol]

37. L-Cysteinylglycine (Cys-Gly) transport via ABC system (periplasm)
   ATP [cytosol] + H2O [cytosol] + Cys-Gly [periplasm] => ADP [cytosol] + Cys-Gly [cytosol] + H+ [cytosol] + Phosphate [cytosol]
   Genes: (WP_013651707.1 and WP_013651709.1 and WP_013651710.1 and WP_013651711.1 and WP_041375847.1) or (WP_013651707.1 and WP_013651709.1 and WP_013651710.1 and WP_013654544.1 and WP_013654547.1) or (WP_013651707.1 and WP_013651709.1 and WP_013651710.1 and WP_013654547.1 and WP_041375847.1)

38. CO2 transporter via diffusion (periplasm)
   CO2 [periplasm] <=> CO2 [cytosol]
   Genes: none (spontaneous)

39. Conyferyl alcohol transport via diffusion   periplasm
   Coniferol [periplasm] <=> Coniferol [cytosol]

40. Chromate transport via ABC system (periplasm)
   ATP [cytosol] + H2O [cytosol] + Chromate [periplasm] => ADP [cytosol] + H+ [cytosol] + Phosphate [cytosol] + Chromate [cytosol]
   Genes: WP_013652152.1 and WP_013652155.1 and WP_041375422.1 and WP_041375423.1

41. L-cysteine export via facilitated transport
   L-Cysteine [cytosol] => L-Cysteine [periplasm]
   Genes: WP_013651209.1

42. Cytidine transport in via proton symport (periplasm)
   Cytidine [periplasm] + H+ [periplasm] <=> Cytidine [cytosol] + H+ [cytosol]

43. D-arabinose transport via proton antiport (periplasm)
   H+ [periplasm] + D Arabinose [cytosol] => H+ [cytosol] + D Arabinose [periplasm]
   Genes: WP_013651779.1

44. Deoxy D ribose transport via proton symport periplasm
   H+ [periplasm] + Deoxyribose [periplasm] <=> H+ [cytosol] + Deoxyribose [cytosol]

45. 1-deoxy-d-xyluose transport
   H+ [periplasm] + 1-deoxy-D-xylulose [periplasm] => 1-deoxy-D-xylulose [cytosol] + H+ [cytosol]

46. Ethanol reversible transport via diffusion (periplasm)
   Ethanol [periplasm] <=> Ethanol [cytosol]
   Genes: none (spontaneous)

47. Iron (II) transport via ABC system (GTP) (periplasm)
   GTP [cytosol] + H2O [cytosol] + Fe2+ [periplasm] => Fe2+ [cytosol] + GDP [cytosol] + H+ [cytosol] + Phosphate [cytosol]
   Genes: WP_013654863.1

48. Iron (III) transport via ABC system (GTP) (periplasm)
   GTP [cytosol] + H2O [cytosol] + Fe3+ [periplasm] => Fe3+ [cytosol] + GDP [cytosol] + H+ [cytosol] + Phosphate [cytosol]
   Genes: WP_013654863.1

49. Enterochelin transport2 via ABC system periplasm
   ATP [cytosol] + Enterochelin [cytosol] + H2O [cytosol] => ADP [cytosol] + H+ [cytosol] + Phosphate [cytosol] + Enterochelin [periplasm]
   Genes: WP_013653418.1

50. Formamide transport
   Formamide [cytosol] <=> Formamide [periplasm]

51. Sn-glycerol-3-phosphocholine transport via ABC system (periplasm)
   ATP [cytosol] + H2O [cytosol] + Sn-Glycero-3-phosphocholine [periplasm] => ADP [cytosol] + Sn-Glycero-3-phosphocholine [cytosol] + H+ [cytosol] + Phosphate [cytosol]
   Genes: (WP_013654893.1 and WP_013654894.1 and WP_013654895.1 and WP_013654896.1) or (WP_013654894.1 and WP_013654895.1 and WP_013654896.1 and WP_041375591.1)

52. Sn-glycerol-3-phosphoethanolamine transport via ABC system (periplasm)
   ATP [cytosol] + H2O [cytosol] + Sn-Glycero-3-phosphoethanolamine [periplasm] => ADP [cytosol] + Sn-Glycero-3-phosphoethanolamine [cytosol] + H+ [cytosol] + Phosphate [cytosol]
   Genes: (WP_013654893.1 and WP_013654894.1 and WP_013654895.1 and WP_013654896.1) or (WP_013654894.1 and WP_013654895.1 and WP_013654896.1 and WP_041375591.1)

53. Sn-glycerol-3-phosphoglycerol transport via ABC system (periplasm)
   ATP [cytosol] + H2O [cytosol] + Glycerophosphoglycerol [periplasm] => ADP [cytosol] + Glycerophosphoglycerol [cytosol] + H+ [cytosol] + Phosphate [cytosol]
   Genes: (WP_013654893.1 and WP_013654894.1 and WP_013654895.1 and WP_013654896.1) or (WP_013654894.1 and WP_013654895.1 and WP_013654896.1 and WP_041375591.1)

54. D-gluconate transport via proton symport, reversible (periplasm)
   D-Gluconate [periplasm] + H+ [periplasm] <=> D-Gluconate [cytosol] + H+ [cytosol]

55. D-glucose transport in via proton symport (periplasm)
   D-Glucose [periplasm] + H+ [periplasm] => D-Glucose [cytosol] + H+ [cytosol]
   Genes: WP_013651952.1

56. L-glutamate transport via ABC system (periplasm), EC 3.6.3.21
   ATP [cytosol] + H2O [cytosol] + L-Glutamate [periplasm] => ADP [cytosol] + L-Glutamate [cytosol] + H+ [cytosol] + Phosphate [cytosol]
   Genes: WP_013652752.1 and WP_041375486.1 and WP_041376018.1 and WP_049792572.1

57. Glycine betaine transport via ABC system (periplasm)
   ATP [cytosol] + H2O [cytosol] + Glycine betaine [periplasm] => ADP [cytosol] + Glycine betaine [cytosol] + H+ [cytosol] + Phosphate [cytosol]
   Genes: WP_013654297.1 and WP_013654298.1 and WP_013654299.1

58. Sn-Glycerol 2-phosphate transport via ABC system (periplasm)
   ATP [cytosol] + H2O [cytosol] + Glycerol 2-phosphate [periplasm] => ADP [cytosol] + Glycerol 2-phosphate [cytosol] + H+ [cytosol] + Phosphate [cytosol]
   Genes: (WP_013654893.1 and WP_013654894.1 and WP_013654895.1 and WP_013654896.1) or (WP_013654894.1 and WP_013654895.1 and WP_013654896.1 and WP_041375591.1)

59. Sn-Glycerol 3-phosphate transport via ABC system (periplasm), EC 3.6.3.20
   ATP [cytosol] + H2O [cytosol] + Glycerol 3-phosphate [periplasm] => ADP [cytosol] + Glycerol 3-phosphate [cytosol] + H+ [cytosol] + Phosphate [cytosol]
   Genes: (WP_013654893.1 and WP_013654894.1 and WP_013654895.1 and WP_013654896.1) or (WP_013654894.1 and WP_013654895.1 and WP_013654896.1 and WP_041375591.1)

60. Glycerol transport via channel (periplasm)
   Glycerol [cytosol] <=> Glycerol [periplasm]
   Genes: none (spontaneous)

61. Reduced glutathione via ABC system (periplasm)
   ATP [cytosol] + H2O [cytosol] + Reduced glutathione [periplasm] => ADP [cytosol] + Reduced glutathione [cytosol] + H+ [cytosol] + Phosphate [cytosol]
   Genes: (WP_013652917.1 and WP_013652921.1 and WP_013653620.1 and WP_013654543.1) or (WP_013652917.1 and WP_013652921.1 and WP_013654543.1 and WP_013654545.1)

62. H2O transport via diffusion (periplasm)
   H2O [periplasm] <=> H2O [cytosol]
   Genes: none (spontaneous)

63. Hexanoate transport via proton symport, reversible (periplasm)
   H+ [periplasm] + Hexanoate (n-C6:0) [periplasm] <=> H+ [cytosol] + Hexanoate (n-C6:0) [cytosol]

64. L-histidine transport via ABC system (periplasm), EC 3.6.3.21
   ATP [cytosol] + H2O [cytosol] + L-Histidine [periplasm] => ADP [cytosol] + H+ [cytosol] + L-Histidine [cytosol] + Phosphate [cytosol]
   Genes: (WP_013652622.1 and WP_013653891.1) or (WP_013652752.1 and WP_041375486.1 and WP_041376018.1 and WP_049792572.1)

65. ICITt kt
   H+ [periplasm] + Isocitrate [periplasm] <=> H+ [cytosol] + Isocitrate [cytosol]

66. L-isoleucine transport via ABC system (periplasm)
   ATP [cytosol] + H2O [cytosol] + L-Isoleucine [periplasm] => ADP [cytosol] + H+ [cytosol] + L-Isoleucine [cytosol] + Phosphate [cytosol]
   Genes: (WP_013652752.1 and WP_041375486.1 and WP_041376018.1 and WP_049792572.1) or (WP_013651173.1 and WP_013651825.1 and WP_013652342.1 and WP_013652903.1 and WP_013653258.1) or (WP_013651173.1 and WP_013652342.1 and WP_013652902.1 and WP_013652903.1 and WP_013654308.1) or (WP_013651173.1 and WP_013652342.1 and WP_013652902.1 and WP_013654308.1 and WP_013654676.1) or (WP_013651580.1 and WP_013652342.1 and WP_013652902.1 and WP_013653258.1 and WP_013654676.1) or (WP_013652342.1 and WP_013652903.1 and WP_013653258.1 and WP_013653260.1 and WP_013654567.1) or (WP_013652899.1 and WP_013652900.1 and WP_013652901.1 and WP_013652902.1 and WP_013652903.1)

67. KDO(2)-lipid IV A transport via ABC system (periplasm)
   ATP [cytosol] + H2O [cytosol] + KDO(2)-lipid IV(A) [cytosol] => ADP [cytosol] + H+ [cytosol] + Phosphate [cytosol] + KDO(2)-lipid IV(A) [periplasm]
   Genes: WP_013651638.1 or WP_013653115.1

68. L-leucine transport via ABC system (periplasm)
   ATP [cytosol] + H2O [cytosol] + L-Leucine [periplasm] => ADP [cytosol] + H+ [cytosol] + L-Leucine [cytosol] + Phosphate [cytosol]
   Genes: (WP_013651580.1 and WP_013652902.1 and WP_013653258.1 and WP_013654676.1) or (WP_013652752.1 and WP_041375486.1 and WP_041376018.1 and WP_049792572.1) or (WP_013651173.1 and WP_013651825.1 and WP_013652342.1 and WP_013652903.1 and WP_013653258.1) or (WP_013651173.1 and WP_013652342.1 and WP_013652902.1 and WP_013652903.1 and WP_013654308.1) or (WP_013651173.1 and WP_013652342.1 and WP_013652902.1 and WP_013652903.1 and WP_013654537.1) or (WP_013651173.1 and WP_013652342.1 and WP_013652902.1 and WP_013654308.1 and WP_013654676.1) or (WP_013651580.1 and WP_013652342.1 and WP_013652902.1 and WP_013653258.1 and WP_013654676.1) or (WP_013652342.1 and WP_013652902.1 and WP_013652903.1 and WP_013654308.1 and WP_013654536.1) or (WP_013652342.1 and WP_013652903.1 and WP_013653258.1 and WP_013653260.1 and WP_013654567.1) or (WP_013652899.1 and WP_013652900.1 and WP_013652901.1 and WP_013652902.1 and WP_013652903.1)

69. Melibiose transport in via symport (periplasm)
   H+ [periplasm] + Melibiose [periplasm] => H+ [cytosol] + Melibiose [cytosol]

70. Methanol reversible transport via diffusion (periplasm)
   Methanol [periplasm] <=> Methanol [cytosol]
   Genes: none (spontaneous)

71. L-methionine transport via ABC system (periplasm)
   ATP [cytosol] + H2O [cytosol] + L-Methionine [periplasm] => ADP [cytosol] + H+ [cytosol] + L-Methionine [cytosol] + Phosphate [cytosol]
   Genes: (WP_013651776.1 and WP_013652619.1) or (WP_013652752.1 and WP_041375486.1 and WP_041376018.1 and WP_049792572.1)

72. Methanesulfonate transport via ABC system (periplasm)
   ATP [cytosol] + H2O [cytosol] + Methanesulfonate [periplasm] => ADP [cytosol] + H+ [cytosol] + Methanesulfonate [cytosol] + Phosphate [cytosol]
   Genes: (WP_013651684.1 and WP_013651747.1 and WP_013652163.1) or (WP_013651747.1 and WP_013651860.1 and WP_013652163.1) or (WP_013651858.1 and WP_013653034.1 and WP_013654855.1)

73. Oxaloacetate transport via proton symport 2 H  periplasm
   2 H+ [periplasm] + Oxaloacetate [periplasm] => 2 H+ [cytosol] + Oxaloacetate [cytosol]

74. Oxalate:Formate antiporter (periplasm)
   Formate [cytosol] + Oxalate [periplasm] <=> Oxalate [cytosol] + Formate [periplasm]
   Genes: WP_083812102.1

75. Phosphatidate transport via ABC system (n-C12:0, periplasm)
   ATP [cytosol] + H2O [cytosol] + 1,2-didodecanoyl-sn-glycerol 3-phosphate [cytosol] => ADP [cytosol] + H+ [cytosol] + Phosphate [cytosol] + 1,2-didodecanoyl-sn-glycerol 3-phosphate [periplasm]
   Genes: WP_013651638.1 or WP_013653115.1

76. Phosphatidate transport via ABC system (n-C14:0, periplasm)
   ATP [cytosol] + H2O [cytosol] + 1,2-ditetradecanoyl-sn-glycerol 3-phosphate [cytosol] => ADP [cytosol] + H+ [cytosol] + Phosphate [cytosol] + 1,2-ditetradecanoyl-sn-glycerol 3-phosphate [periplasm]
   Genes: WP_013651638.1 or WP_013653115.1

77. Phosphatidate transport via ABC system (n-C14:1, periplasm)
   ATP [cytosol] + H2O [cytosol] + 1,2-ditetradec-7-enoyl-sn-glycerol 3-phosphate [cytosol] => ADP [cytosol] + H+ [cytosol] + Phosphate [cytosol] + 1,2-ditetradec-7-enoyl-sn-glycerol 3-phosphate [periplasm]
   Genes: WP_013651638.1 or WP_013653115.1

78. Phosphatidate transport via ABC system (n-C16:0, periplasm)
   ATP [cytosol] + H2O [cytosol] + 1,2-dihexadecanoyl-sn-glycerol 3-phosphate [cytosol] => ADP [cytosol] + H+ [cytosol] + Phosphate [cytosol] + 1,2-dihexadecanoyl-sn-glycerol 3-phosphate [periplasm]
   Genes: WP_013651638.1 or WP_013653115.1

79. Phosphatidate transport via ABC system (n-C16:1, periplasm)
   ATP [cytosol] + H2O [cytosol] + 1,2-dihexadec-9-enoyl-sn-glycerol 3-phosphate [cytosol] => ADP [cytosol] + H+ [cytosol] + Phosphate [cytosol] + 1,2-dihexadec-9-enoyl-sn-glycerol 3-phosphate [periplasm]
   Genes: WP_013651638.1 or WP_013653115.1

80. Phosphatidate transport via ABC system (n-C18:0, periplasm)
   ATP [cytosol] + H2O [cytosol] + 1,2-dioctadecanoyl-sn-glycerol 3-phosphate [cytosol] => ADP [cytosol] + H+ [cytosol] + Phosphate [cytosol] + 1,2-dioctadecanoyl-sn-glycerol 3-phosphate [periplasm]
   Genes: WP_013651638.1 or WP_013653115.1

81. Phosphatidate transport via ABC system (n-C18:1, periplasm)
   ATP [cytosol] + H2O [cytosol] + 1,2-dioctadec-11-enoyl-sn-glycerol 3-phosphate [cytosol] => ADP [cytosol] + H+ [cytosol] + Phosphate [cytosol] + 1,2-dioctadec-11-enoyl-sn-glycerol 3-phosphate [periplasm]
   Genes: WP_013651638.1 or WP_013653115.1

82. Phenylacetic acid transport via sodium symport MSF
   Sodium [periplasm] + Phenylacetic acid [periplasm] <=> Sodium [cytosol] + Phenylacetic acid [cytosol]

83. Phosphatidylethanolamine transport via ABC system (n-C12:0, periplasm)
   ATP [cytosol] + H2O [cytosol] + Phosphatidylethanolamine (didodecanoyl, n-C12:0) [cytosol] => ADP [cytosol] + H+ [cytosol] + Phosphate [cytosol] + Phosphatidylethanolamine (didodecanoyl, n-C12:0) [periplasm]
   Genes: WP_013651638.1 or WP_013653115.1 or WP_013653468.1

84. Phosphatidylethanolamine transport via ABC system (n-C14:0, periplasm)
   ATP [cytosol] + H2O [cytosol] + Phosphatidylethanolamine (ditetradecanoyl, n-C14:0) [cytosol] => ADP [cytosol] + H+ [cytosol] + Phosphate [cytosol] + Phosphatidylethanolamine (ditetradecanoyl, n-C14:0) [periplasm]
   Genes: WP_013651638.1 or WP_013653115.1

85. Phosphatidylethanolamine transport via ABC system (n-C14:1, periplasm)
   ATP [cytosol] + H2O [cytosol] + Phosphatidylethanolamine (ditetradec-7-enoyl, n-C14:1) [cytosol] => ADP [cytosol] + H+ [cytosol] + Phosphate [cytosol] + Phosphatidylethanolamine (ditetradec-7-enoyl, n-C14:1) [periplasm]
   Genes: WP_013651638.1 or WP_013653115.1

86. Phosphatidylethanolamine transport via ABC system (n-C16:0, periplasm)
   ATP [cytosol] + H2O [cytosol] + Phosphatidylethanolamine (dihexadecanoyl, n-C16:0) [cytosol] => ADP [cytosol] + H+ [cytosol] + Phosphate [cytosol] + Phosphatidylethanolamine (dihexadecanoyl, n-C16:0) [periplasm]
   Genes: WP_013651638.1 or WP_013653115.1 or WP_013653468.1

87. Phosphatidylethanolamine transport via ABC system (n-C16:1, periplasm)
   ATP [cytosol] + H2O [cytosol] + Phosphatidylethanolamine (dihexadec-9enoyl, n-C16:1) [cytosol] => ADP [cytosol] + H+ [cytosol] + Phosphate [cytosol] + Phosphatidylethanolamine (dihexadec-9enoyl, n-C16:1) [periplasm]
   Genes: WP_013651638.1 or WP_013653115.1 or WP_013653468.1

88. Phosphatidylethanolamine transport via ABC system (n-C18:0, periplasm)
   ATP [cytosol] + H2O [cytosol] + Phosphatidylethanolamine (dioctadecanoyl, n-C18:0) [cytosol] => ADP [cytosol] + H+ [cytosol] + Phosphate [cytosol] + Phosphatidylethanolamine (dioctadecanoyl, n-C18:0) [periplasm]
   Genes: WP_013651638.1 or WP_013653115.1 or WP_013653468.1

89. Phosphatidylethanolamine transport via ABC system (n-C18:1, periplasm)
   ATP [cytosol] + H2O [cytosol] + Phosphatidylethanolamine (dioctadec-11-enoyl, n-C18:1) [cytosol] => ADP [cytosol] + H+ [cytosol] + Phosphate [cytosol] + Phosphatidylethanolamine (dioctadec-11-enoyl, n-C18:1) [periplasm]
   Genes: WP_013651638.1 or WP_013653115.1 or WP_013653468.1

90. Phosphatidylglycerol transport via ABC system (n-C12:0, periplasm)
   ATP [cytosol] + H2O [cytosol] + Phosphatidylglycerol (didodecanoyl, n-C12:0) [cytosol] => ADP [cytosol] + H+ [cytosol] + Phosphate [cytosol] + Phosphatidylglycerol (didodecanoyl, n-C12:0) [periplasm]
   Genes: WP_013651638.1 or WP_013653115.1

91. Phosphatidylglycerol transport via ABC system (n-C14:0, periplasm)
   ATP [cytosol] + H2O [cytosol] + Phosphatidylglycerol (ditetradecanoyl, n-C14:0) [cytosol] => ADP [cytosol] + H+ [cytosol] + Phosphate [cytosol] + Phosphatidylglycerol (ditetradecanoyl, n-C14:0) [periplasm]
   Genes: WP_013651638.1 or WP_013653115.1

92. Phosphatidylglycerol transport via ABC system (n-C14:1, periplasm)
   ATP [cytosol] + H2O [cytosol] + Phosphatidylglycerol (ditetradec-7-enoyl, n-C14:1) [cytosol] => ADP [cytosol] + H+ [cytosol] + Phosphate [cytosol] + Phosphatidylglycerol (ditetradec-7-enoyl, n-C14:1) [periplasm]
   Genes: WP_013651638.1 or WP_013653115.1

93. Phosphatidylglycerol transport via ABC system (n-C16:0, periplasm)
   ATP [cytosol] + H2O [cytosol] + Phosphatidylglycerol (dihexadecanoyl, n-C16:0) [cytosol] => ADP [cytosol] + H+ [cytosol] + Phosphate [cytosol] + Phosphatidylglycerol (dihexadecanoyl, n-C16:0) [periplasm]
   Genes: WP_013651638.1 or WP_013653115.1

94. Phosphatidylglycerol transport via ABC system (n-C16:1, periplasm)
   ATP [cytosol] + H2O [cytosol] + Phosphatidylglycerol (dihexadec-9-enoyl, n-C16:1) [cytosol] => ADP [cytosol] + H+ [cytosol] + Phosphate [cytosol] + Phosphatidylglycerol (dihexadec-9-enoyl, n-C16:1) [periplasm]
   Genes: WP_013651638.1 or WP_013653115.1

95. Phosphatidylglycerol transport via ABC system (n-C18:0, periplasm)
   ATP [cytosol] + H2O [cytosol] + Phosphatidylglycerol (dioctadecanoyl, n-C18:0) [cytosol] => ADP [cytosol] + H+ [cytosol] + Phosphate [cytosol] + Phosphatidylglycerol (dioctadecanoyl, n-C18:0) [periplasm]
   Genes: WP_013651638.1 or WP_013653115.1

96. Phosphatidylglycerol transport via ABC system (n-C18:1, periplasm)
   ATP [cytosol] + H2O [cytosol] + Phosphatidylglycerol (dioctadec-11-enoyl, n-C18:1) [cytosol] => ADP [cytosol] + H+ [cytosol] + Phosphate [cytosol] + Phosphatidylglycerol (dioctadec-11-enoyl, n-C18:1) [periplasm]
   Genes: WP_013651638.1 or WP_013653115.1

97. Phosphatidylglycerophosphate transport via ABC system (n-C12:0, periplasm)
   ATP [cytosol] + H2O [cytosol] + Phosphatidylglycerophosphate (didodecanoyl, n-C12:0) [cytosol] => ADP [cytosol] + H+ [cytosol] + Phosphate [cytosol] + Phosphatidylglycerophosphate (didodecanoyl, n-C12:0) [periplasm]
   Genes: WP_013651638.1 or WP_013653115.1 or WP_013653468.1

98. Phosphatidylglycerophosphate transport via ABC system (n-C14:0, periplasm)
   ATP [cytosol] + H2O [cytosol] + Phosphatidylglycerophosphate (ditetradecanoyl, n-C14:0) [cytosol] => ADP [cytosol] + H+ [cytosol] + Phosphate [cytosol] + Phosphatidylglycerophosphate (ditetradecanoyl, n-C14:0) [periplasm]
   Genes: WP_013651638.1 or WP_013653115.1

99. Phosphatidylglycerophosphate transport via ABC system (n-C14:1, periplasm)
   ATP [cytosol] + H2O [cytosol] + Phosphatidylglycerophosphate (ditetradec-7-enoyl, n-C14:1) [cytosol] => ADP [cytosol] + H+ [cytosol] + Phosphate [cytosol] + Phosphatidylglycerophosphate (ditetradec-7-enoyl, n-C14:1) [periplasm]
   Genes: WP_013651638.1 or WP_013653115.1

100. Phosphatidylglycerophosphate transport via ABC system (n-C16:0, periplasm)
   ATP [cytosol] + H2O [cytosol] + Phosphatidylglycerophosphate (dihexadecanoyl, n-C16:0) [cytosol] => ADP [cytosol] + H+ [cytosol] + Phosphate [cytosol] + Phosphatidylglycerophosphate (dihexadecanoyl, n-C16:0) [periplasm]
   Genes: WP_013651638.1 or WP_013653115.1 or WP_013653468.1

101. Phosphatidylglycerophosphate transport via ABC system (n-C16:1, periplasm)
   ATP [cytosol] + H2O [cytosol] + Phosphatidylglycerophosphate (dihexadec-9-enoyl, n-C16:1) [cytosol] => ADP [cytosol] + H+ [cytosol] + Phosphate [cytosol] + Phosphatidylglycerophosphate (dihexadec-9-enoyl, n-C16:1) [periplasm]
   Genes: WP_013651638.1 or WP_013653115.1 or WP_013653468.1

102. Phosphatidylglycerophosphate transport via ABC system (n-C18:0, periplasm)
   ATP [cytosol] + H2O [cytosol] + Phosphatidylglycerophosphate (dioctadecanoyl, n-C18:0) [cytosol] => ADP [cytosol] + H+ [cytosol] + Phosphate [cytosol] + Phosphatidylglycerophosphate (dioctadecanoyl, n-C18:0) [periplasm]
   Genes: WP_013651638.1 or WP_013653115.1 or WP_013653468.1

103. Phosphatidylglycerophosphate transport via ABC system (n-C18:1, periplasm)
   ATP [cytosol] + H2O [cytosol] + Phosphatidylglycerophosphate (dioctadec-11-enoyl, n-C18:1) [cytosol] => ADP [cytosol] + H+ [cytosol] + Phosphate [cytosol] + Phosphatidylglycerophosphate (dioctadec-11-enoyl, n-C18:1) [periplasm]
   Genes: WP_013651638.1 or WP_013653115.1 or WP_013653468.1

104. Phosphate transport in via three Na+ symporter (periplasm)
   3 Sodium [periplasm] + Phosphate [periplasm] => 3 Sodium [cytosol] + Phosphate [cytosol]
   Genes: WP_083812161.1

105. Inorganic diphosphatase (one proton translocation) (periplasm), EC 3.6.1.1
   H2O [cytosol] + Diphosphate [cytosol] => 2 Phosphate [cytosol] + H+ [periplasm]
   Genes: WP_013652668.1

106. H+/Propionate symporter (periplasm)
   H+ [periplasm] + Propionate (n-C3:0) [periplasm] => H+ [cytosol] + Propionate (n-C3:0) [cytosol]
   Genes: WP_013653245.1

107. Na+/Propionate symporter (periplasm)
   Sodium [periplasm] + Propionate (n-C3:0) [periplasm] => Sodium [cytosol] + Propionate (n-C3:0) [cytosol]
   Genes: WP_013653245.1

108. L-proline transport via ABC system (periplasm)
   ATP [cytosol] + H2O [cytosol] + L-Proline [periplasm] => ADP [cytosol] + H+ [cytosol] + Phosphate [cytosol] + L-Proline [cytosol]
   Genes: (WP_013654297.1 and WP_013654298.1 and WP_013654299.1) or (WP_013652752.1 and WP_041375486.1 and WP_041376018.1 and WP_049792572.1)

109. L-proline reversible transport via proton symport (periplasm)
   H+ [periplasm] + L-Proline [periplasm] <=> H+ [cytosol] + L-Proline [cytosol]

110. L-Prolinylglycine (Pro-Gly) transport via ABC system (periplasm)
   ATP [cytosol] + H2O [cytosol] + L-Prolinylglycine [periplasm] => ADP [cytosol] + H+ [cytosol] + Phosphate [cytosol] + L-Prolinylglycine [cytosol]
   Genes: (WP_013651707.1 and WP_013651709.1 and WP_013651710.1 and WP_013651711.1 and WP_041375847.1) or (WP_013651707.1 and WP_013651709.1 and WP_013651710.1 and WP_013654544.1 and WP_013654547.1) or (WP_013651707.1 and WP_013651709.1 and WP_013651710.1 and WP_013654547.1 and WP_041375847.1)

111. Putrescine transport via ABC system (periplasm), EC 3.6.3.31
   ATP [cytosol] + H2O [cytosol] + Putrescine [periplasm] => ADP [cytosol] + H+ [cytosol] + Phosphate [cytosol] + Putrescine [cytosol]
   Genes: WP_013653382.1 or (WP_013651305.1 and WP_013651306.1 and WP_013651308.1 and WP_041375635.1) or (WP_013651305.1 and WP_013651306.1 and WP_013653818.1 and WP_041375635.1) or (WP_013651306.1 and WP_013653818.1 and WP_041375385.1 and WP_041375635.1) or (WP_013653379.1 and WP_013653380.1 and WP_013653381.1 and WP_013653382.1) or (WP_013654250.1 and WP_013654251.1 and WP_013654252.1 and WP_013654253.1) or (WP_013654250.1 and WP_013654251.1 and WP_013654252.1 and WP_013654257.1) or (WP_013654572.1 and WP_013654573.1 and WP_013654574.1 and WP_013654575.1)

112. Pyruvate reversible transport via proton symport (periplasm)
   H+ [periplasm] + Pyruvate [periplasm] <=> H+ [cytosol] + Pyruvate [cytosol]
   Genes: WP_013653245.1

113. Pyruvate transport via sodium symport
   Sodium [periplasm] + Pyruvate [periplasm] => Sodium [cytosol] + Pyruvate [cytosol]
   Genes: WP_013653245.1

114. D-ribose transport via ABC system (periplasm), EC 3.6.3.17
   ATP [cytosol] + H2O [cytosol] + D-Ribose [periplasm] => ADP [cytosol] + H+ [cytosol] + Phosphate [cytosol] + D-Ribose [cytosol]
   Genes: WP_013652994.1

115. Salmochelin S4 transport via ABC system periplasm
   ATP [cytosol] + H2O [cytosol] + Salmochelin-S4 [cytosol] => ADP [cytosol] + H+ [cytosol] + Phosphate [cytosol] + Salmochelin-S4 [periplasm]
   Genes: WP_013653418.1

116. Sulfite transport via ABC system (periplasm)
   ATP [cytosol] + H2O [cytosol] + Sulfite [periplasm] => ADP [cytosol] + H+ [cytosol] + Phosphate [cytosol] + Sulfite [cytosol]
   Genes: WP_013652152.1 and WP_013652155.1 and WP_041375422.1 and WP_041375423.1

117. T4HCINNM transport via diffusion  periplasm
   Trans 4 Hydroxycinnamate [periplasm] <=> Trans 4 Hydroxycinnamate [cytosol]

118. D Tartrate facilitated transport periplasm
   D-tartrate [periplasm] <=> D-tartrate [cytosol]

119. Taurine transport via ABC system (periplasm), EC 3.6.3.36
   ATP [cytosol] + H2O [cytosol] + Taurine [periplasm] => ADP [cytosol] + H+ [cytosol] + Phosphate [cytosol] + Taurine [cytosol]
   Genes: (WP_013651747.1 and WP_013651860.1 and WP_013652163.1) or (WP_013651858.1 and WP_013653034.1 and WP_013654855.1)

120. L-threonine transport via ABC system (periplasm)
   ATP [cytosol] + H2O [cytosol] + L-Threonine [periplasm] => ADP [cytosol] + H+ [cytosol] + Phosphate [cytosol] + L-Threonine [cytosol]
   Genes: (WP_013651173.1 and WP_013652342.1 and WP_013652902.1 and WP_013652903.1 and WP_013654308.1) or (WP_013651173.1 and WP_013652342.1 and WP_013652902.1 and WP_013654308.1 and WP_013654676.1) or (WP_013651580.1 and WP_013652342.1 and WP_013652902.1 and WP_013653258.1 and WP_013654676.1) or (WP_013652342.1 and WP_013652903.1 and WP_013653258.1 and WP_013653260.1 and WP_013654567.1)

121. L-valine transport via ABC system (periplasm)
   ATP [cytosol] + H2O [cytosol] + L-Valine [periplasm] => ADP [cytosol] + H+ [cytosol] + Phosphate [cytosol] + L-Valine [cytosol]
   Genes: (WP_013652752.1 and WP_041375486.1 and WP_041376018.1 and WP_049792572.1) or (WP_013651173.1 and WP_013651825.1 and WP_013652342.1 and WP_013652903.1 and WP_013653258.1) or (WP_013651173.1 and WP_013652342.1 and WP_013652902.1 and WP_013652903.1 and WP_013654308.1) or (WP_013651173.1 and WP_013652342.1 and WP_013652902.1 and WP_013654308.1 and WP_013654676.1) or (WP_013651580.1 and WP_013652342.1 and WP_013652902.1 and WP_013653258.1 and WP_013654676.1) or (WP_013652342.1 and WP_013652903.1 and WP_013653258.1 and WP_013653260.1 and WP_013654567.1) or (WP_013652899.1 and WP_013652900.1 and WP_013652901.1 and WP_013652902.1 and WP_013652903.1)

122. L-xylulose transport in via proton symport (periplasm)
   H+ [periplasm] + L-Xylulose [periplasm] => H+ [cytosol] + L-Xylulose [cytosol]
   Genes: WP_013650729.1 and WP_013650730.1 and WP_013653932.1

123. Arsenate reversible transport via symport (periplasm)
   H+ [periplasm] + Arsenate [periplasm] <=> Arsenate [cytosol] + H+ [cytosol]

124. Arsenate transporter via sodium antiport (periplasm)
   Arsenate [cytosol] + Sodium [periplasm] => Sodium [cytosol] + Arsenate [periplasm]
   Genes: WP_013651690.1

125. Indole transport via proton symport, irreversible (periplasm)
   H+ [cytosol] + Indole [cytosol] => H+ [periplasm] + Indole [periplasm]
   Genes: WP_013651964.1 or (WP_013651026.1 and WP_013654223.1) or (WP_013654223.1 and WP_013654224.1) or (WP_013652782.1 and WP_013654223.1 and WP_013654224.1)

126. Indole transport via proton symport, reversible (periplasm)
   H+ [periplasm] + Indole [periplasm] <=> H+ [cytosol] + Indole [cytosol]

127. L-lysine transport via ABC system (periplasm), EC 3.6.3.21
   ATP [cytosol] + H2O [cytosol] + L-Lysine [periplasm] => ADP [cytosol] + H+ [cytosol] + L-Lysine [cytosol] + Phosphate [cytosol]
   Genes: (WP_013652622.1 and WP_013653891.1) or (WP_013652337.1 and WP_013652622.1 and WP_013653556.1 and WP_041375552.1)

128. L-lysine transport out via proton antiport (cytoplasm to periplasm)
   L-Lysine [cytosol] + H+ [periplasm] => H+ [cytosol] + L-Lysine [periplasm]
   Genes: WP_041376020.1

129. Spermidine transport via ABC system (periplasm), EC 3.6.3.31
   ATP [cytosol] + H2O [cytosol] + Spermidine [periplasm] => ADP [cytosol] + H+ [cytosol] + Phosphate [cytosol] + Spermidine [cytosol]
   Genes: (WP_013651305.1 and WP_013651306.1 and WP_013651308.1 and WP_041375635.1) or (WP_013651305.1 and WP_013651306.1 and WP_013653818.1 and WP_041375635.1) or (WP_013651306.1 and WP_013653818.1 and WP_041375385.1 and WP_041375635.1) or (WP_013653379.1 and WP_013653380.1 and WP_013653381.1 and WP_013653382.1) or (WP_013654572.1 and WP_013654573.1 and WP_013654574.1 and WP_013654575.1)

130. Spermidine transport out via proton antiport (periplasm)
   Spermidine [cytosol] + H+ [periplasm] => H+ [cytosol] + Spermidine [periplasm]

Subsystem: Transport, Inner Membrane